MapMan bin: Cell cycle organisation > DNA replication
Species: Setaria italica
Database: MapMan bin assignment (PLAZA 5.0)
Identifier: 13.2
Parent bin: Cell cycle organisation
Child terms with annotated genes: Cell cycle organisation > DNA replication > preinitiation (24); Cell cycle organisation > DNA replication > initiation (16); Cell cycle organisation > DNA replication > elongation (31); Cell cycle organisation > DNA replication > maturation (9); Cell cycle organisation > DNA replication > telomere replication (14); Cell cycle organisation > DNA replication > endoreduplication (2)

Cell cycle organisation > DNA replication > preinitiation (24):
- Seita.1G171400
- Seita.1G197200
- Seita.1G284800
- Seita.1G342800
- Seita.1G352100
- Seita.2G400500
- Seita.3G082800
- Seita.3G205800
- Seita.3G335500
- Seita.3G392300
- Seita.4G045900
- Seita.5G075200
- Seita.5G117500
- Seita.5G121300
- Seita.5G192100
- Seita.5G273300
- Seita.5G387100
- Seita.6G059100
- Seita.7G032700
- Seita.8G121500
- Seita.9G084200
- Seita.9G210300
- Seita.9G256600
- Seita.9G515000

Cell cycle organisation > DNA replication > initiation (16):
Seita.2G290600 Seita.2G440900 Seita.2G443300 Seita.3G057800 Seita.3G213500 Seita.3G221200 Seita.4G088700 Seita.4G151600 Seita.4G151700 Seita.5G140000 Seita.6G059000 Seita.6G102200 Seita.7G307400 Seita.8G007000 Seita.9G432000 Seita.9G566300

Cell cycle organisation > DNA replication > elongation (31):
- Seita.2G133600
- Seita.1G337200
- Seita.1G170500
- Seita.9G166300
- Seita.6G234400
- Seita.7G073600
- Seita.1G356900
- Seita.7G035100
- Seita.8G062200
- Seita.3G065300
- Seita.1G376600
- Seita.1G338500
- Seita.7G299900
- Seita.1G244500
- Seita.9G060700
- Seita.3G273400
- Seita.7G284400
- Seita.3G065500
- Seita.6G177100
- Seita.4G249900
- Seita.5G059000
- Seita.5G394500
- Seita.9G491000
- Seita.3G086800
- Seita.9G104200
- Seita.9G556100
- Seita.2G277800
- Seita.8G157900
- Seita.6G050100
- Seita.7G203200
- Seita.5G144300

Cell cycle organisation > DNA replication > maturation (9):
- Seita.1G073700
- Seita.7G327000
- Seita.7G136600
- Seita.3G163900
- Seita.7G216400
- Seita.9G022200
- Seita.9G212100
- Seita.3G367900
- Seita.7G299700

Cell cycle organisation > DNA replication > telomere replication (14):
Seita.2G192000 Seita.2G038000 Seita.1G328700 Seita.9G238700 Seita.5G468700 Seita.7G130000 Seita.2G444900 Seita.2G061600 Seita.1G170900 Seita.1G338400 Seita.7G135900 Seita.9G393600 Seita.9G453400 Seita.1G040800

Cell cycle organisation > DNA replication > endoreduplication (2):
Seita.9G444800 Seita.2G163500
